Organism: Sorghum bicolor
Source: MapMan bin assignment (PLAZA 5.0)

Genes assigned to this bin (1):
- LOC8059383 (uncharacterized LOC8059383)

MapMan bin: Photosynthesis > photophosphorylation > photosystem II > assembly > stabilizing factor (Psb33)
Identifier: 1.1.1.3.13
Parent bin: Photosynthesis > photophosphorylation > photosystem II > assembly
